AMP biosynthesis via salvage pathway in Paraphaeosphaeria sporulosa

Class: Purine metabolism. Proteins placed by automatic annotation (unreviewed entries).

Sub-pathway: AMP from adenine
Step 1 of 1: adenine phosphoribosyltransferase (EC 2.4.2.7). Genes: CC84DRAFT_1264783 (A0A177BUH9)
  AMP + diphosphate = 5-phospho-alpha-D-ribose 1-diphosphate + adenine [RHEA:16609]

Sub-pathway: AMP from adenosine
Step 1 of 1: adenosine kinase (EC 2.7.1.20). Genes: CC84DRAFT_1219331 (A0A177C8P0)
  adenosine + ATP = AMP + ADP + H(+) [RHEA:20824]
